A KEGG organism pathway
Organism: Canis lupus familiaris (dog) (Eukaryotes > Animals > Mammals > Carnivora)
Projected from a reference pathway through KEGG orthologs, so not all of it need apply to this organism.

## Interactions and regulation (reference wiring, genes placed by orthology)
- Thromboxane A2 activates TBXA2R.
- TBXA2R activates GNA13 and GNAQ.
- GNA13 activates ARHGEF1/ARHGEF12.
- ARHGEF1/ARHGEF12 activates RHOA.
- RHOA activates ROCK1/ROCK2.
- ROCK1/ROCK2 activates PPP1CC group (PPP1CC, PPP1CB, PPP1CA, PPP1R12A) by phosphorylation.
- PPP1CC group activates MYL12B/607207 [MYL12] by dephosphorylation.
- GNAQ activates PLCB4 group (PLCB4, PLCB1, PLCB3, PLCB2).
- PLCB4 group activates D-myo-Inositol 1,4,5-trisphosphate and Diacylglycerol.
- D-myo-Inositol 1,4,5-trisphosphate activates ITPR1/ITPR2/ITPR3.
- Diacylglycerol activates PRKCZ/PRKCI and RASGRP1/RASGRP2.
- RASGRP1/RASGRP2 activates RAP1A/RAP1B.
- RASGRP1/RASGRP2 indirectly activates PLA2G4E group (PLA2G4E, PLA2G4A, PLA2G4B, PLA2G4F, PLA2G4D).
- RAP1A/RAP1B activates APBB1IP.
- APBB1IP activates TLN2/TLN1.
- TLN2/TLN1 activates ITGA2B/ITGB3.
- ITGA2B/ITGB3 activates GNA13.
- ITGA2B/ITGB3 binds FGA/FGB/FGG.
- GNA13 activates SRC.
- SRC activates ARHGAP35 by phosphorylation.
- ARHGAP35 inhibits RHOA.
- PLA2G4E group activates Arachidonate.
- PRKCZ/PRKCI activates RAP1A/RAP1B.
- F2 activates F2R/F2RL3.
- F2R/F2RL3 activates GNA13 and GNAQ.
- ATP activates P2RX1.
- STIM1 indirectly activates ORAI1.
- ADP activates P2RX1, P2RY1 and P2RY12.
- P2RY1 activates GNAQ.
- P2RY12 activates GNAI2/GNAI1/GNAI3.
- GNAI2/GNAI1/GNAI3 activates PIK3CG/PIK3R5/PIK3R6.
- GNAI2/GNAI1/GNAI3 inhibits ADCY1 group (ADCY1, ADCY2, ADCY3, ADCY4, ADCY5, ADCY6, ADCY7, ADCY8, ADCY9).
- ADCY1 group activates 3',5'-Cyclic AMP.
- 3',5'-Cyclic AMP inhibits ITPR1/ITPR2/ITPR3.
- 3',5'-Cyclic AMP activates PRKACA/PRKACB.
- PRKACA/PRKACB activates VASP by phosphorylation.
- VASP activates ACTB/ACTG1.
- ACTB/ACTG1 activates ITGA2B/ITGB3.
- Calcium cation activates MYLK group (MYLK, MYLK3, MYLK4, MYLK2) and RASGRP1/RASGRP2.
- MYLK group activates MYL12B/607207 [MYL12] by phosphorylation.
- FERMT3 activates ITGA2B/ITGB3.
- COL1A1 group (COL1A1, COL1A2, COL3A1, 106558412 [COL3A]) activates GP6 and ITGA2/ITGB1.
- GP6 binds LYN, FYN and FCER1G.
- FCER1G binds SYK.
- FCER1G activates PIK3CG group (PIK3CG, PIK3CA, PIK3CD, PIK3CB, PIK3R5, PIK3R2, PIK3R1, 100856339 [PIK3R1_2_3]).
- PIK3CG group indirectly activates the complex of LCP2 + PLCG2 and AKT3/AKT2/AKT1.
- AKT3/AKT2/AKT1 activates NOS3 by phosphorylation.
- NOS3 activates Nitric oxide.
- Nitric oxide activates GUCY1A2 group (GUCY1A2, GUCY1A1, GUCY1B1, 485435 [GUCY1B]).
- GUCY1A2 group activates 3',5'-Cyclic GMP.
- 3',5'-Cyclic GMP activates PRKG1/PRKG2.
- PRKG1/PRKG2 activates MAPK14 group (MAPK14, MAPK11, MAPK12, MAPK13).
- MAPK14 group activates MAPK1/MAPK3.
- MAPK1/MAPK3 indirectly activates PLA2G4E group.
- FYN activates FCER1G by phosphorylation.
- LYN activates FCER1G by phosphorylation.
- ITGA2/ITGB1 activates PIK3CG group.
- Prostaglandin I2 activates PTGIR.
- PTGIR activates GNAS.
- GNAS activates ADCY1 group.
- Phosphatidylinositol-3,4,5-trisphosphate activates RASGRP1/RASGRP2 and AKT3/AKT2/AKT1.
- SYK activates PLCG2.
- PLCG2 activates D-myo-Inositol 1,4,5-trisphosphate and Diacylglycerol.
- VWF activates the complex of GP1BA + GP1BB + GP9.
- The complex of GP1BA + GP1BB + GP9 binds LYN.
- The complex of GP1BA + GP1BB + GP9 activates PIK3CG group.
- PTGS1 activates Prostaglandin H2 and Prostaglandin G2.
- TBXAS1 activates Thromboxane A2.

## Genes
- TBXA2R (485056): thromboxane A2 receptor [K04264]
- F2 (100856539): prothrombin [K01313; EC 3.4.21.5]
- F2R (488942): proteinase-activated receptor 1 isoform X2 [K03914]
- F2RL3 (484846): proteinase-activated receptor 4 [K04236]
- GNA13 (490901): guanine nucleotide-binding protein subunit alpha-13 isoform X1 [K04639]
- ARHGEF1 (100856354): rho guanine nucleotide exchange factor 1 isoform X4 [K12330]
- ARHGEF12 (479409): rho guanine nucleotide exchange factor 12 isoform X1 [K07532]
- RHOA (403954): transforming protein RhoA [K04513]
- ROCK1 (480181): rho-associated protein kinase 1 isoform X1 [K04514; EC 2.7.11.39]
- ROCK2 (482970): rho-associated protein kinase 2 isoform X1 [K04514, K17388; EC 2.7.11.39, 2.7.11.39]
- PPP1CC (403557): serine/threonine-protein phosphatase PP1-gamma catalytic subunit [K06269; EC 3.1.3.16]
- PPP1CB (403558): serine/threonine-protein phosphatase PP1-beta catalytic subunit [K06269; EC 3.1.3.16]
- PPP1CA (403609): serine/threonine-protein phosphatase PP1-alpha catalytic subunit [K06269; EC 3.1.3.16]
- PPP1R12A (475411): protein phosphatase 1 regulatory subunit 12A isoform X2 [K06270]
- MYL12B (480193): myosin regulatory light chain 12B [K12757]
- 607207: myosin regulatory light polypeptide 9 isoform X2 [K12757]
- P2RX1 (491223): P2X purinoceptor 1 isoform X1 [K05215]
- ORAI1 (486261): calcium release-activated calcium channel protein 1 [K16056]
- ITPR1 (476548): inositol 1,4,5-trisphosphate receptor type 1 isoform X1 [K04958]
- ITPR2 (486628): inositol 1,4,5-trisphosphate receptor type 2 isoform X2 [K04959]
- ITPR3 (481746): inositol 1,4,5-trisphosphate receptor type 3 isoform X1 [K04960]
- STIM1 (608643): stromal interaction molecule 1 isoform X5 [K16059]
- MYLK (488012): myosin light chain kinase, smooth muscle isoform X1 [K00907; EC 2.7.11.18]
- MYLK3 (475345): myosin light chain kinase 3 [K00907; EC 2.7.11.18]
- MYLK4 (488190): myosin light chain kinase family member 4 isoform X18 [K00907; EC 2.7.11.18]
- MYLK2 (477187): myosin light chain kinase 2, skeletal/cardiac muscle [K00907; EC 2.7.11.18]
- P2RY1 (449621): P2Y purinoceptor 1 [K04270]
- GNAQ (403928): guanine nucleotide-binding protein G(q) subunit alpha [K04634]
- PLCB4 (477160): 1-phosphatidylinositol 4,5-bisphosphate phosphodiesterase beta-4 isoform X1 [K05858; EC 3.1.4.11]
- PLCB1 (485773): 1-phosphatidylinositol 4,5-bisphosphate phosphodiesterase beta-1 isoform X1 [K05858; EC 3.1.4.11]
- PLCB3 (476034): 1-phosphatidylinositol 4,5-bisphosphate phosphodiesterase beta-3 isoform X2 [K05858; EC 3.1.4.11]
- PLCB2 (100856190): 1-phosphatidylinositol 4,5-bisphosphate phosphodiesterase beta-2 isoform X1 [K05858; EC 3.1.4.11]
- PRKCZ (479577): protein kinase C zeta type isoform X5 [K18952; EC 2.7.11.13]
- PRKCI (478686): protein kinase C iota type isoform X2 [K06069; EC 2.7.11.13]
- RASGRP1 (478255): LOW QUALITY PROTEIN: RAS guanyl-releasing protein 1 [K04350]
- RASGRP2 (612101): RAS guanyl-releasing protein 2 isoform X1 [K12361]
- RAP1A (483225): ras-related protein Rap-1A isoform X1 [K04353]
- RAP1B (608981): ras-related protein Rap-1b [K07836]
- APBB1IP (477985): amyloid beta A4 precursor protein-binding family B member 1-interacting protein [K17704]
- TLN2 (478331): talin-2 isoform X1 [K06271]
- TLN1 (100856393): talin-1 isoform X4 [K06271]
- ITGA2B (403789): integrin alpha-IIb [K06476]
- ITGB3 (403788): integrin beta-3 precursor [K06493]
- FERMT3 (483766): fermitin family homolog 3 [K17084]
- FGA (475473): fibrinogen alpha chain isoform X3 [K03903]
- FGB (475472): fibrinogen beta chain [K03904]
- FGG (475474): fibrinogen gamma chain isoform X1 [K03905]
- P2RY12 (442958): P2Y purinoceptor 12 [K04298]
- GNAI2 (442957): guanine nucleotide-binding protein G(i) subunit alpha-2 [K04630]
- GNAI1 (478227): guanine nucleotide-binding protein G(i) subunit alpha-1 [K04630]
- GNAI3 (611810): guanine nucleotide-binding protein G(i) subunit alpha isoform X2 [K04630]
- ADCY1 (607357): LOW QUALITY PROTEIN: adenylate cyclase type 1 isoform X5 [K08041; EC 4.6.1.1]
- ADCY2 (478624): adenylate cyclase type 2 isoform X1 [K08042; EC 4.6.1.1]
- ADCY3 (482994): adenylate cyclase type 3 [K08043; EC 4.6.1.1]
- ADCY4 (480271): adenylate cyclase type 4 isoform X2 [K08044; EC 4.6.1.1]
- ADCY5 (403859): adenylate cyclase type 5 [K08045; EC 4.6.1.1]
- ADCY6 (477625): adenylate cyclase type 6 [K08046; EC 4.6.1.1]
- ADCY7 (487289): adenylate cyclase type 7 isoform X1 [K08047; EC 4.6.1.1]
- ADCY8 (482045): adenylate cyclase type 8 isoform X2 [K08048; EC 4.6.1.1]
- ADCY9 (490031): adenylate cyclase type 9 isoform X2 [K08049; EC 4.6.1.1]
- PTGIR (484429): prostacyclin receptor [K04263]
- GNAS (403943): guanine nucleotide-binding protein G(s) subunit alpha [K04632]
- PIK3CG (483266): phosphatidylinositol 4,5-bisphosphate 3-kinase catalytic subunit gamma isoform isoform X2 [K00922, K21289; EC 2.7.1.153, 2.7.1.153]
- PIK3R5 (612805): phosphoinositide 3-kinase regulatory subunit 5 isoform X1 [K02649, K21290]
- PIK3R6 (608225): phosphoinositide 3-kinase regulatory subunit 6 isoform X5 [K21290]
- PRKACA (403556): cAMP-dependent protein kinase catalytic subunit alpha [K04345; EC 2.7.11.11]
- PRKACB (479975): cAMP-dependent protein kinase catalytic subunit beta isoform X2 [K04345; EC 2.7.11.11]
- VASP (403936): vasodilator-stimulated phosphoprotein [K06274]
- ACTB (403580): actin, cytoplasmic 1 [K05692]
- ACTG1 (475923): actin, cytoplasmic 2 [K05692]
- SRC (485864): proto-oncogene tyrosine-protein kinase Src isoform X1 [K05704; EC 2.7.10.2]
- ARHGAP35 (403543): rho GTPase-activating protein 35 [K05732]
- SYK (484196): tyrosine-protein kinase SYK isoform X1 [K05855; EC 2.7.10.2]
- COL1A1 (403651): collagen alpha-1(I) chain precursor [K06236]
- COL1A2 (403824): collagen alpha-2(I) chain precursor [K06236]
- COL3A1 (478835): collagen alpha-1(III) chain isoform X1 [K19720]
- 106558412: collagen alpha-1(I) chain-like [K19720]
- GP6 (484303): platelet glycoprotein VI isoform X1 [K06264]
- FCER1G (403798): high affinity immunoglobulin epsilon receptor subunit gamma precursor [K07983]
- LYN (477886): tyrosine-protein kinase Lyn isoform X2 [K05854; EC 2.7.10.2]
- FYN (475032): tyrosine-protein kinase Fyn isoform X2 [K05703; EC 2.7.10.2]
- ITGA2 (489208): integrin alpha-2 [K06481]
- ITGB1 (477956): integrin beta-1 isoform X1 [K05719]
- PIK3CA (488084): phosphatidylinositol 4,5-bisphosphate 3-kinase catalytic subunit alpha isoform [K00922; EC 2.7.1.153]
- PIK3CD (489644): phosphatidylinositol 4,5-bisphosphate 3-kinase catalytic subunit delta isoform isoform X3 [K00922; EC 2.7.1.153]
- PIK3CB (477085): phosphatidylinositol 4,5-bisphosphate 3-kinase catalytic subunit beta isoform [K00922; EC 2.7.1.153]
- PIK3R2 (609956): phosphatidylinositol 3-kinase regulatory subunit beta [K02649]
- PIK3R1 (487235): phosphatidylinositol 3-kinase regulatory subunit alpha isoform X1 [K02649]
- 100856339: phosphatidylinositol 3-kinase regulatory subunit gamma isoform X1 [K02649]
- LCP2 (489126): lymphocyte cytosolic protein 2 [K07361]
- PLCG2 (489692): 1-phosphatidylinositol 4,5-bisphosphate phosphodiesterase gamma-2 [K05859; EC 3.1.4.11]
- VWF (399544): von Willebrand factor precursor [K03900]
- GP1BA (403638): platelet glycoprotein Ib alpha chain precursor [K06261]
- GP1BB (102155348): platelet glycoprotein Ib beta chain [K06262]
- GP9 (609630): platelet glycoprotein IX [K06263]
- AKT3 (442964): RAC-gamma serine/threonine-protein kinase isoform X8 [K04456; EC 2.7.11.1]
- AKT2 (449021): RAC-beta serine/threonine-protein kinase [K04456; EC 2.7.11.1]
- AKT1 (490878): RAC-alpha serine/threonine-protein kinase [K04456; EC 2.7.11.1]
- NOS3 (403784): nitric oxide synthase, endothelial [K13242; EC 1.14.13.39]
- GUCY1A2 (479455): guanylate cyclase soluble subunit alpha-2 isoform X3 [K12318; EC 4.6.1.2]
- GUCY1A1 (482663): guanylate cyclase soluble subunit alpha-1 [K12318; EC 4.6.1.2]
- 485435: guanylate cyclase soluble subunit beta-2-like [K12319; EC 4.6.1.2]
- GUCY1B1 (553102): guanylate cyclase soluble subunit beta-1 [K12319; EC 4.6.1.2]
- PRKG1 (609616): cGMP-dependent protein kinase 1 isoform X3 [K07376; EC 2.7.11.12]
- PRKG2 (100855930): cGMP-dependent protein kinase 2 isoform X1 [K19477; EC 2.7.11.12]
- MAPK14 (403856): mitogen-activated protein kinase 14 [K04441; EC 2.7.11.24]
- MAPK11 (607019): mitogen-activated protein kinase 11 isoform X2 [K04441; EC 2.7.11.24]
- MAPK12 (607023): mitogen-activated protein kinase 12 isoform X1 [K04441; EC 2.7.11.24]
- MAPK13 (612821): mitogen-activated protein kinase 13 [K04441; EC 2.7.11.24]
- MAPK1 (477575): mitogen-activated protein kinase 1 [K04371; EC 2.7.11.24]
- MAPK3 (100855877): mitogen-activated protein kinase 3 [K04371; EC 2.7.11.24]
- PLA2G4E (487514): cytosolic phospholipase A2 epsilon isoform X1 [K16342; EC 3.1.1.4]
- PLA2G4A (480048): cytosolic phospholipase A2 isoform X1 [K16342; EC 3.1.1.4]
- PLA2G4B (487512): cytosolic phospholipase A2 beta [K16342; EC 3.1.1.4]
- PLA2G4F (487515): cytosolic phospholipase A2 zeta isoform X1 [K16342; EC 3.1.1.4]
- PLA2G4D (608811): cytosolic phospholipase A2 delta isoform X1 [K16342; EC 3.1.1.4]
- PTGS1 (403544): prostaglandin G/H synthase 1 precursor [K00509; EC 1.14.99.1]
- TBXAS1 (482771): thromboxane-A synthase isoform X2 [K01832; EC 5.3.99.5]
- SNAP23 (478268): synaptosomal-associated protein 23 [K08508]
- 102151885: LOW QUALITY PROTEIN: synaptosomal-associated protein 23-like [K08508]
- VAMP8 (609784): vesicle-associated membrane protein 8 [K08512]

## Compounds on the reference map, across all species
ATP; ADP; Calcium cation; Diacylglycerol; Arachidonate; Prostaglandin H2; Nitric oxide; 3',5'-Cyclic AMP; 3',5'-Cyclic GMP; D-myo-Inositol 1,4,5-trisphosphate; Prostaglandin I2; Thromboxane A2; Prostaglandin G2; Phosphatidylinositol-3,4,5-trisphosphate

Name of this pathway: Platelet activation - Canis lupus familiaris (dog)
KEGG pathway cfa04611
Class: Organismal Systems > Immune system

Platelets play a key and beneficial role for primary hemostasis on the disruption of the integrity of vessel wall. Platelet adhesion and activation at sites of vascular wall injury is initiated by adhesion to adhesive macromolecules, such as collagen and von Willebrand factor (vWF), or by soluble platelet agonists, such as ADP, thrombin, and thromboxane A2. Different receptors are stimulated by various agonists, almost converging in increasing intracellular Ca2+ concentration that stimulate platelet shape change and granule secretion and ultimately induce the "inside-out" signaling process leading to activation of the ligand-binding function of integrin alpha IIb beta 3. Binding of alpha IIb beta 3 to its ligands, mainly fibrinogen, mediates platelet adhesion and aggregation and triggers "outside-in" signaling, resulting in platelet spreading, additional granule secretion, stabilization of platelet adhesion and aggregation, and clot retraction.

## Related pathways
- Arachidonic acid metabolism; Rap1 signaling pathway; Calcium signaling pathway; PI3K-Akt signaling pathway; Complement and coagulation cascades; Renal cell carcinoma

## References
- Li Z et al. Signaling during platelet adhesion and activation. Arterioscler Thromb Vasc Biol 30:2341-9 (2010) doi:10.1161/ATVBAHA.110.207522
- Broos K et al. Blood platelet biochemistry. Thromb Res 129:245-9 (2012) doi:10.1016/j.thromres.2011.11.002
- Jurk K and Kehrel BE. Platelets: physiology and biochemistry. Semin Thromb Hemost 31:381-92 (2005) doi:10.1055/s-2005-916671
- Offermanns S. Activation of platelet function through G protein-coupled receptors. Circ Res 99:1293-304 (2006) doi:10.1161/01.RES.0000251742.71301.16
- Varga-Szabo D et al. Cell adhesion mechanisms in platelets. Arterioscler Thromb Vasc Biol 28:403-12 (2008) doi:10.1161/ATVBAHA.107.150474
- Yin H et al. Src family tyrosine kinase Lyn mediates VWF/GPIb-IX-induced platelet activation via the cGMP signaling pathway. Blood 112:1139-46 (2008) doi:10.1182/blood-2008-02-140970
- Bergmeier W and Stefanini L. Novel molecules in calcium signaling in platelets. J Thromb Haemost 7 Suppl 1:187-90 (2009) doi:10.1111/j.1538-7836.2009.03379.x
- Cifuni SM et al. CalDAG-GEFI and protein kinase C represent alternative pathways leading to activation of integrin alphaIIbbeta3 in platelets. Blood 112:1696-703 (2008) doi:10.1182/blood-2008-02-139733
- Heemskerk JW et al. Platelet-based coagulation: different populations, different functions. J Thromb Haemost 11:2-16 (2013) doi:10.1111/jth.12045
- Rivera J et al. Platelet receptors and signaling in the dynamics of thrombus formation. Haematologica 94:700-11 (2009) doi:10.3324/haematol.2008.003178
- Banno A and Ginsberg MH. Integrin activation. Biochem Soc Trans 36:229-34 (2008) doi:10.1042/BST0360229
- Angiolillo DJ and Ferreiro JL. Platelet adenosine diphosphate P2Y12 receptor antagonism: benefits and limitations of current treatment strategies and future directions. Rev Esp Cardiol 63:60-76 (2010) doi:10.1016/s1885-5857(10)70010-4
- Joo SJ. Mechanisms of Platelet Activation and Integrin alphaIIbeta3. Korean Circ J 42:295-301 (2012) doi:10.4070/kcj.2012.42.5.295
- Harper MT and Poole AW. Diverse functions of protein kinase C isoforms in platelet activation and thrombus formation. J Thromb Haemost 8:454-62 (2010) doi:10.1111/j.1538-7836.2009.03722.x
- Fitch-Tewfik JL and Flaumenhaft R. Platelet granule exocytosis: a comparison with chromaffin cells. Front Endocrinol (Lausanne) 4:77 (2013) doi:10.3389/fendo.2013.00077
- Boylan B et al. Identification of FcgammaRIIa as the ITAM-bearing receptor mediating alphaIIbbeta3 outside-in integrin signaling in human platelets. Blood 112:2780-6 (2008) doi:10.1182/blood-2008-02-142125
